Organism: Medicago truncatula
Source: MapMan bin assignment (PLAZA 5.0)

Genes assigned to this bin (1):
- Medtr5g084030

MapMan bin: Amino acid metabolism > biosynthesis > shikimate family > tryptophan > indole-3-glycerol phosphate synthase
Identifier: 4.1.5.3.4
Parent bin: Amino acid metabolism > biosynthesis > shikimate family > tryptophan
